# Lipid metabolism > fatty acid biosynthesis > citrate shuttle

Organism: Erigeron canadensis
Source: MapMan bin assignment (PLAZA 5.0)

Lipid metabolism > fatty acid biosynthesis > citrate shuttle > mitochondrial dicarboxylate transporter (3):
- ECA233G1993
- ECA238G2651
- ECA238G4477

Lipid metabolism > fatty acid biosynthesis > citrate shuttle > ATP-dependent citrate lyase heterodimer (5):
- ECA233G0939
- ECA234G3088
- ECA246G2451
- ECA246G2900
- ECA248G3708

Lipid metabolism > fatty acid biosynthesis > citrate shuttle > cytosolic NAD-dependent malate dehydrogenase (2):
- ECA240G1813
- ECA234G0998

Lipid metabolism > fatty acid biosynthesis > citrate shuttle > cytosolic NADP-dependent malic enzyme (4):
ECA233G1254 ECA246G3643 ECA247G4112 ECA236G2278

Lipid metabolism > fatty acid biosynthesis > citrate shuttle > MPC pyruvate carrier complex (4):
- ECA232G2347
- ECA232G5020
- ECA247G2677
- ECA248G1809

Identifier: 5.1.1
Parent bin: Lipid metabolism > fatty acid biosynthesis
Child terms with annotated genes: Lipid metabolism > fatty acid biosynthesis > citrate shuttle > mitochondrial dicarboxylate transporter (3); Lipid metabolism > fatty acid biosynthesis > citrate shuttle > ATP-dependent citrate lyase heterodimer (5); Lipid metabolism > fatty acid biosynthesis > citrate shuttle > cytosolic NAD-dependent malate dehydrogenase (2); Lipid metabolism > fatty acid biosynthesis > citrate shuttle > cytosolic NADP-dependent malic enzyme (4); Lipid metabolism > fatty acid biosynthesis > citrate shuttle > MPC pyruvate carrier complex (4)
